Propanoate degradation in Corynebacterium humireducens NBRC 106098 = DSM 45392

Class: Organic acid metabolism. Proteins placed by automatic annotation (unreviewed entries).

Member: aconitate hydratase (EC 4.2.1.3); 2-methylisocitrate dehydratase (EC 4.2.1.99). Genes: B842_06680 (A0A0B5D2P6), B842_05310 (A0A0B5D9R8)
  citrate = D-threo-isocitrate [RHEA:10336]
  (2S,3R)-3-hydroxybutane-1,2,3-tricarboxylate = 2-methyl-cis-aconitate + H2O [RHEA:17941]
Member: methylisocitrate lyase (EC 4.1.3.30). Genes: B842_02480 (A0A0B5D9H0)
  (2S,3R)-3-hydroxybutane-1,2,3-tricarboxylate = pyruvate + succinate [RHEA:16809]
Member: 2-methylisocitrate dehydratase (EC 4.2.1.99). Genes: leuC (B842_05860, A0A0B5D2S0)
  (2S,3R)-3-hydroxybutane-1,2,3-tricarboxylate = 2-methyl-cis-aconitate + H2O [RHEA:17941]
